Formation of a pool of free 40S subunits

Organism: Sus scrofa
Source: Reactome R-SSC-72689

Inferred computationally, by protein orthology, from the curated human pathway; names of forms and residue numbers follow that pathway's proteins.

Parent pathway: Cap-dependent Translation Initiation

Steps in order:

1. Release of 40S and 60S subunits from the 80S ribosome
Equation: 80S ribosome + EIF1AY -> 60S ribosomal complex + EIF1AY + 40S ribosomal complex
Takes place in: cytosol
Where:
  80S ribosome = complex of 60S ribosomal complex, 40S ribosomal complex
  60S ribosomal complex = complex of RPL27, RPL10A, RPL8, RPL30, RPL38, RPL28, RPL10,RPL10L, RPL32, RPL19, RPLP2, RPL15, RPL29, RPL13, A0A286ZYG1, RPL7, Ghost homologue of RPLP0, RPL18A, A0A286ZN03, RPL24, RPLP1, RPL21, RPL31, A0A287ATQ7, RPL35, RPL18, Ghost homologue of RPL6, RPL9, RPL27A(2-148), RPL26,RPL26L1, RPL22,RPL22L1, Ghost homologue of 5S rRNA, RPL23A, A0A287AZ41, Ghost homologue of 5.8S rRNA, RPL14, Homologues of RPL13A, RPL39,RPL39L, Ghost homologue of RPL41, RPL23, RPL12, A0A5G2QBT0, UBA52, RPL4, RPL36A,RPL36AL, RPL3,RPL3L, Ghost homologue of 28S rRNA, Ghost homologue of RPL37A, RPL34, RPL36, RPL5
  RPL10,RPL10L = any of RPL10, RPL10L
  RPL26,RPL26L1 = any of RPL26, RPL26L1
  RPL22,RPL22L1 = any of RPL22, RPL22L1
  Homologues of RPL13A = any of RPL13A, A0A8W4FB12, I3L8K3
  RPL39,RPL39L = any of RPL39, A0A8W4FKH5
  RPL36A,RPL36AL = any of Homologues of RPL36A, Homologues of RPL36AL
  Homologues of RPL36A = any of RPL36A(2-106), RPL36AL(2-106), RPL36A (RPL36AL)
  Homologues of RPL36AL = any of RPL36A(1-106), RPL36AL(1-106)
  RPL3,RPL3L = any of RPL3, RPL3L
  40S ribosomal complex = complex of RPS14, RPS27,RPS27L, RPS18, RPS9, Ghost homologue of RPS6, RPS16, RPS20, Ghost homologue of 18S rRNA, RPS28, RPS24, RPS4X,RPS4Y1,RPS4Y2, A0A8W4FF74, RPS11, RPS19, A0A5G2QQZ4, RPS15A, RPS12, Homologues of RPS26, RPS13, RPS3A, RPS27A(77-156), RPS29, RPS5, RPS7, RPS21, RPSA, RPS25, RPS3, RPS17, RPS10, RPS2(1-293), RPS23, RPS8
  RPS27,RPS27L = any of Homologues of RPS27, RPS27L
  Homologues of RPS27 = any of RPS27, LOC100525613
  RPS4X,RPS4Y1,RPS4Y2 = any of RPS4X(2-263), Homologues of RPS4Y1
  Homologues of RPS4Y1 = any of RPS4X(1-263), A0A8W4FLX1
  Homologues of RPS26 = any of RPS26
Followed by: step 2
Leads on, in another pathway, to: The 60S subunit joins the translation initiation complex (in GTP hydrolysis and joining of the 60S ribosomal subunit)

2. eIF3 and eIF1A bind to the 40S subunit
Equation: EIF1AY + eIF3 subunits complex + 40S ribosomal complex -> 40S:eIF3:eIF1A
Takes place in: cytosol
Where:
  eIF3 subunits complex = complex of EIF3C, EIF3E, EIF3J, EIF3B, EIF3K, Ghost homologue of EIF3G, EIF3A, EIF3L, EIF3M, EIF3D, EIF3I, EIF3H, EIF3F
  40S:eIF3:eIF1A = complex of EIF1AY, eIF3 subunits complex, 40S ribosomal complex
References, PMID: 12493757, 429297, 592399, 641056, 6901506
Leads on, in another pathway, to: Formation of the ternary complex, and subsequently, the 43S complex

Members (98): A0A286ZN03, A0A286ZYG1, A0A287ATQ7, A0A287AZ41, A0A5G2QBT0, A0A5G2QQZ4, A0A8W4FB12, A0A8W4FF74, A0A8W4FKH5, A0A8W4FLX1, EIF1AY, EIF3A, EIF3B, EIF3C, EIF3D, EIF3E, EIF3F, EIF3H, EIF3I, EIF3J, EIF3K, EIF3L, EIF3M, I3L8K3, LOC100525613, RPL10, RPL10A, RPL10L, RPL12, RPL13, RPL13A, RPL14, RPL15, RPL18, RPL18A, RPL19, RPL21, RPL22, RPL22L1, RPL23, RPL23A, RPL24, RPL26, RPL26L1, RPL27, RPL27A, RPL28, RPL29, RPL3, RPL30, RPL31, RPL32, RPL34, RPL35, RPL36, RPL36A, RPL36AL, RPL38, RPL39, RPL3L, RPL4, RPL5, RPL7, RPL8, RPL9, RPLP1, RPLP2, RPS10, RPS11, RPS12, RPS13, RPS14, RPS15A, RPS16, RPS17, RPS18, RPS19, RPS2, RPS20, RPS21, RPS23, RPS24, RPS25, RPS26, RPS27, RPS27A, RPS27L, RPS28, RPS29, RPS3, RPS3A, RPS4X, RPS5, RPS7, RPS8, RPS9, RPSA, UBA52